Target: Nfilz
Organism: Rattus norvegicus (translated from human by orthology)
Evidence: text mining, prediction, high-throughput screens or automatic expansion of pathway diagrams; not curated as such by hand
Identifier: A0A8I5ZL56

Text-mined or predicted regulation:
1. Transcription factors without a cited paper, each regulates transcription of Nfilz: Mbd1 [ReMap, DoRothEA confidence D]